# Teichoic acid biosynthesis - Aristaeella lactis
KEGG pathway alac00552
Organism: Aristaeella lactis (Prokaryotes > Bacteria > Clostridia > Aristaeella)
Derived from the reference map by orthology, which does not show that the pathway is active here.
Class: Metabolism > Glycan biosynthesis and metabolism

Teichoic acids (TAs) are a class of cell surface glycopolymers found in the cell wall of Gram-positive bacteria. They are anionic polymers consisting of glycerol phosphate (GroP) or ribitol phosphate (RboP) repeat units linked by phosphodiester bonds. There are two types of teichoic acids: wall teichoic acid (WTA), which is attached to peptidoglycan by a disaccharide linkage unit, and lipoteichoic acid (LTA), which is attached to the plasma membrane by the Glc-DAG anchor. The repat units of both WTA and LTA may further be modified by glycosyl residues and/or D-alanine esters, generating structural variations.

## Reactions
CDP-choline + (FucNAc4N)1 (GalNAc)2 (Glc)1 (Rib-ol)1 (P)1 (PP-Und)1 => (Cho)1 (FucNAc4N)1 (GalNAc)2 (Glc)1 (Rib-ol)1 (P)2 (PP-Und)1. CDP-choline + G13199 <=> CMP + G13200 (R12821, EC 2.7.8.-). Catalysed by lipopolysaccharide cholinephosphotransferase: JYE50_08615, JYE50_12295, JYE50_12305, JYE50_12315.
di-trans,poly-cis-Undecaprenyl diphosphate => di-trans,poly-cis-Undecaprenyl phosphate. di-trans,poly-cis-Undecaprenyl diphosphate + H2O <=> di-trans,poly-cis-Undecaprenyl phosphate + Orthophosphate (R05627, EC 3.6.1.27). Catalysed by undecaprenyl-diphosphatase: JYE50_04315.
CDP-ribitol + (FucNAc4N)1 (Glc)1 (PP-Und)1 => (FucNAc4N)1 (Glc)1 (Rib-ol)1 (P)1 (PP-Und)1. CDP-ribitol + G13196 <=> CMP + G13197 (R12818). Catalysed by teichoic acid ribitol-phosphate transferase: JYE50_07190.

## Other genes on the map
JYE50_00835: LCP family protein [K01005; EC 2.7.8.-]
JYE50_02765: LCP family protein [K01005; EC 2.7.8.-]

## Compounds on the reference map, across all species
UDP-N-acetyl-alpha-D-glucosamine; Choline; D-Alanine; CDP-choline; Phosphatidylglycerol; CDP-glycerol; Choline phosphate; 1,2-Diacyl-sn-glycerol; CDP-ribitol; di-trans,poly-cis-Undecaprenyl diphosphate; UDP-2-acetamido-4-dehydro-2,6-dideoxyglucose; di-trans,poly-cis-Undecaprenyl phosphate; N-Acetyl-beta-D-mannosaminyl-(1->4)-N-acetyl-alpha-D-glucosaminyl-diphospho-ditrans,octacis-undecaprenol; UDP-D-glucose; UDP-D-galactose; UDP-N-acetyl-D-glucosamine; UDP-N-acetyl-D-galactosamine; UDP-N-acetyl-D-mannosamine; beta-GlcNAc-P-undecaprenol; N-Acetyl-alpha-D-glucosaminyl-diphospho-ditrans,octacis-undecaprenol; 4-O-[(2R)-1-Glycerophospho]-N-acetyl-beta-D-mannosaminyl-(1->4)-N-acetyl-alpha-D-glucosaminyl-diphospho-ditrans,octacis-undecaprenol; PolyGroP-WTA; alpha-Glycosylated WTA; Und-PP-GlcNAc-ManNAc-GroP-RboP; PolyRboP-WTA; beta-Glycosylated WTA; (Ala)1 (Glc)1 (GlcNAc)1 (Gro)1 (ManNAc)1 (Rib-ol)2 (*)1 (P)3 (PP-Und)1; (GlcNAc)1 (Gro)2 (ManNAc)1 (P)2 (PP-Und)1; (GlcNAc)1 (Gro)2 (ManNAc)1 (Rib-ol)1 (*)1 (P)3 (PP-Und)1; alpha-O-GlcNAcylated WTA; (Ala)1 (GlcNAc)2 (Gro)2 (ManNAc)1 (Rib-ol)1 (*)1 (P)3 (PP-Und)1; beta-O-GlcNAcylated WTA; (Ala)1 (GlcNAc)2 (Gro)2 (ManNAc)1 (Rib-ol)1 (*)1 (P)3 (PP-Und)1; (GlcNAc)2 (Gro)2 (ManNAc)1 (Rib-ol)1 (*)1 (P)3 (PP-Und)1; (Ala)1 (GlcNAc)2 (Gro)2 (ManNAc)1 (Rib-ol)1 (*)1 (P)3 (PP-Und)1; (Ala)1 (Glc)1 (GlcNAc)1 (Gro)2 (ManNAc)1 (*)1 (P)2 (PP-Und)1; beta-Glc-DAG; Glc2-DAG; GroP-Glc2DAG; Polyglycerolphosphate lipoteichoic acid; (DAG)1 (Glc)2 (GlcNAc)1 (Gro)2 (*)1 (P)2; (Ala)1 (DAG)1 (Glc)2 (GlcNAc)1 (Gro)2 (*)1 (P)2; alpha-Glc-DAG; GalGlc-DAG; GroP-Gal-Glc-DAG; Polyglycerolphosphate lipoteichoic acid; Und-P-Gal; (DAG)1 (Gal)2 (Glc)1 (Gro)2 (*)1 (P)2; (Ala)1 (DAG)1 (Gal)2 (Glc)1 (Gro)2 (*)1 (P)2; UDP-AATGal; (FucNAc4N)1 (PP-Und)1; (FucNAc4N)1 (Glc)1 (PP-Und)1; (FucNAc4N)1 (Glc)1 (Rib-ol)1 (P)1 (PP-Und)1; (FucNAc4N)1 (GalNAc)1 (Glc)1 (Rib-ol)1 (P)1 (PP-Und)1; (FucNAc4N)1 (GalNAc)2 (Glc)1 (Rib-ol)1 (P)1 (PP-Und)1; (Cho)1 (FucNAc4N)1 (GalNAc)2 (Glc)1 (Rib-ol)1 (P)2 (PP-Und)1; (Cho)2 (FucNAc4N)1 (GalNAc)2 (Glc)1 (Rib-ol)1 (P)3 (PP-Und)1; (Cho)4 (FucNAc4N)2 (GalNAc)4 (Glc)2 (Rib-ol)2 (*)1 (P)6 (PP-Und)1; (Cho)4 (DAG)1 (FucNAc4N)2 (GalNAc)4 (Glc)3 (Rib-ol)2 (*)1 (P)6

## Related pathways
Glycerolipid metabolism; Terpenoid backbone biosynthesis
